One subsystem of Pseudomonas nicosulfuronedens S14 (Dengtongchu/Genome-metabolic-model), a genome-scale metabolic model of Pseudomonas nicosulfuronedens: 108 reactions and 23 genes.
The model file names no subsystems; reactions are grouped by the subsystem or pathway that their identifiers have in BiGG, VMH, KEGG or MetaCyc, so a group may be only a fragment of its pathway.

reaction | equation | compartment | EC | gene rule | PMID
2 acyl acyl carrier protein glycerophospho glycerol acyltransferase  n C160 | 2-Acyl-sn-glycero-3-phosphoglycerol (n-C16:1) + Cis-hexadec-9-enoyl-[acyl-carrier protein] (n-C16:1) => Acyl carrier protein + Phosphatidylglycerol (dihexadec-9-enoyl, n-C16:1) | cytosol | - | NODE_6_length_421835_cov_42_250197_125 | -
2 acyl acyl carrier protein glycerophospho glycerol acyltransferase  n C160 | 2-Acyl-sn-glycero-3-phosphoethanolamine (n-C16:1) + Cis-hexadec-9-enoyl-[acyl-carrier protein] (n-C16:1) => Acyl carrier protein + Phosphatidylethanolamine (dihexadec-9enoyl, n-C16:1) | cytosol | - | NODE_6_length_421835_cov_42_250197_125 | -
2-acyl-glycerophospho-ethanolamine acyltransferase (n-C16:0) | 2-Acyl-sn-glycero-3-phosphoethanolamine (n-C16:0) + ATP + Hexadecanoate (n-C16:0) => AMP + Phosphatidylethanolamine (dihexadecanoyl, n-C16:0) + Diphosphate | cytosol | 2.3.1.40 | - | -
2-acyl-glycerophospho-ethanolamine acyltransferase (n-C18:0) | 2-Acyl-sn-glycero-3-phosphoethanolamine (n-C18:0) + ATP + Octadecanoate (n-C18:0) => AMP + Phosphatidylethanolamine (dioctadecanoyl, n-C18:0) + Diphosphate | cytosol | 2.3.1.40 | - | -
2-acyl-glycerophospho-ethanolamine acyltransferase (n-C18:1) | 2-Acyl-sn-glycero-3-phosphoethanolamine (n-C18:1) + ATP + Octadecenoate (n-C18:1) => AMP + Phosphatidylethanolamine (dioctadec-11-enoyl, n-C18:1) + Diphosphate | cytosol | - | - | -
2-acyl-glycerophospho-glycerol acyltransferase (n-C18:1) | 2-Acyl-sn-glycero-3-phosphoglycerol (n-C18:1) + ATP + Octadecenoate (n-C18:1) => AMP + Phosphatidylglycerol (dioctadec-11-enoyl, n-C18:1) + Diphosphate | cytosol | - | - | -
Acyl-(acyl carrier protein):phosphate acyltransferase (C12:0) | Dodecanoyl-ACP (n-C12:0ACP) + H+ + Phosphate => Acyl carrier protein + Dodecanoly-phosphate (n-C12:0) | cytosol | - | NODE_8_length_224029_cov_42_417701_181 or (NODE_8_length_224029_cov_42_417701_178 and NODE_8_length_224029_cov_42_417701_181) | -
Acyl-phosphate:glycerol-3-phosphate acyltransferase (C12:0) | Dodecanoly-phosphate (n-C12:0) + Glycerol 3-phosphate => 1-dodecanoyl-sn-glycerol 3-phosphate + H+ + Phosphate | cytosol | - | NODE_2_length_738414_cov_42_341736_48 | -
1-tetradecanoyl-sn-glycerol 3-phosphate O-acyltransferase (n-C12:0) | 1-dodecanoyl-sn-glycerol 3-phosphate + Dodecanoyl-ACP (n-C12:0ACP) => Acyl carrier protein + 1,2-didodecanoyl-sn-glycerol 3-phosphate | cytosol | 2.3.1.51 | NODE_1_length_875225_cov_42_562440_635 or NODE_2_length_738414_cov_42_341736_495 | -
CDP-diacylglycerol synthetase (n-C12:0) | CTP + H+ + 1,2-didodecanoyl-sn-glycerol 3-phosphate => CDP-1,2-didodecanoylglycerol + Diphosphate | cytosol | 2.7.7.41 | NODE_1_length_875225_cov_42_562440_558 | -
Phosphatidylglycerol synthase (n-C12:0) | CDP-1,2-didodecanoylglycerol + Glycerol 3-phosphate => CMP + H+ + Phosphatidylglycerophosphate (didodecanoyl, n-C12:0) | cytosol | 2.7.8.5 | NODE_4_length_586607_cov_42_502454_270 | -
Phosphatidylglycerol phosphate phosphatase (n-C14:0) | H2O + Phosphatidylglycerophosphate (didodecanoyl, n-C12:0) => Phosphatidylglycerol (didodecanoyl, n-C12:0) + Phosphate | cytosol | 3.1.3.27 | NODE_9_length_189331_cov_42_463098_95 | -
Phosphatidylserine syntase (n-C12:0) | CDP-1,2-didodecanoylglycerol + L-Serine => CMP + H+ + Phosphatidylserine (didodecanoyl, n-C12:0) | cytosol | 2.7.8.8 | NODE_13_length_110899_cov_43_607735_3 | -
Phosphatidylserine decarboxylase (n-C12:0) | H+ + Phosphatidylserine (didodecanoyl, n-C12:0) => CO2 + Phosphatidylethanolamine (didodecanoyl, n-C12:0) | cytosol | 4.1.1.65 | NODE_3_length_709285_cov_42_703173_423 | -
Acylphosphatase (C12:0) | Dodecanoly-phosphate (n-C12:0) + H2O => Dodecanoate (n-C12:0) + 2 H+ + Phosphate | cytosol | - | NODE_6_length_421835_cov_42_250197_186 | -
Acyl-(acyl carrier protein):phosphate acyltransferase (C14:1) | H+ + Phosphate + Cis-tetradec-7-enoyl-[acyl-carrier protein] (n-C14:1) => Acyl carrier protein + Tetradecanoyl-phosphate (n-C14:1) | cytosol | - | NODE_8_length_224029_cov_42_417701_181 or (NODE_8_length_224029_cov_42_417701_178 and NODE_8_length_224029_cov_42_417701_181) | -
Acyl-phosphate:glycerol-3-phosphate acyltransferase (C14:1) | Glycerol 3-phosphate + Tetradecanoyl-phosphate (n-C14:1) => 1-tetradec-7-enoyl-sn-glycerol 3-phosphate + H+ + Phosphate | cytosol | - | NODE_2_length_738414_cov_42_341736_48 | -
1-tetradec-7-enoyl-sn-glycerol 3-phosphate O-acyltransferase (n-C14:1) | 1-tetradec-7-enoyl-sn-glycerol 3-phosphate + Cis-tetradec-7-enoyl-[acyl-carrier protein] (n-C14:1) => Acyl carrier protein + 1,2-ditetradec-7-enoyl-sn-glycerol 3-phosphate | cytosol | 2.3.1.51 | NODE_1_length_875225_cov_42_562440_635 or NODE_2_length_738414_cov_42_341736_495 | -
CDP-diacylglycerol synthetase (n-C14:1) | CTP + H+ + 1,2-ditetradec-7-enoyl-sn-glycerol 3-phosphate => CDP-1,2-ditetradec-7-enoylglycerol + Diphosphate | cytosol | 2.7.7.41 | NODE_1_length_875225_cov_42_562440_558 | -
Phosphatidylglycerol synthase (n-C14:1) | CDP-1,2-ditetradec-7-enoylglycerol + Glycerol 3-phosphate => CMP + H+ + Phosphatidylglycerophosphate (ditetradec-7-enoyl, n-C14:1) | cytosol | - | NODE_4_length_586607_cov_42_502454_270 | -
Phosphatidylglycerol phosphate phosphatase (n-C14:1) | H2O + Phosphatidylglycerophosphate (ditetradec-7-enoyl, n-C14:1) => Phosphatidylglycerol (ditetradec-7-enoyl, n-C14:1) + Phosphate | cytosol | - | NODE_9_length_189331_cov_42_463098_95 | -
Phosphatidylserine syntase (n-C14:1) | CDP-1,2-ditetradec-7-enoylglycerol + L-Serine => CMP + H+ + Phosphatidylserine (ditetradec-7-enoyl, n-C14:1) | cytosol | - | NODE_13_length_110899_cov_43_607735_3 | -
Phosphatidylserine decarboxylase (n-C14:1) | H+ + Phosphatidylserine (ditetradec-7-enoyl, n-C14:1) => CO2 + Phosphatidylethanolamine (ditetradec-7-enoyl, n-C14:1) | cytosol | - | NODE_3_length_709285_cov_42_703173_423 | -
Acylphosphatase (C14:1) | H2O + Tetradecanoyl-phosphate (n-C14:1) => 2 H+ + Phosphate + Tetradecenoate (n-C14:1) | cytosol | - | NODE_6_length_421835_cov_42_250197_186 | -
Acyl-(acyl carrier protein):phosphate acyltransferase (C16:1) | H+ + Cis-hexadec-9-enoyl-[acyl-carrier protein] (n-C16:1) + Phosphate => Acyl carrier protein + Hexadecanoyl-phosphate (n-C16:1) | cytosol | - | NODE_8_length_224029_cov_42_417701_181 or (NODE_8_length_224029_cov_42_417701_178 and NODE_8_length_224029_cov_42_417701_181) | -
Acyl-phosphate:glycerol-3-phosphate acyltransferase (C16:1) | Glycerol 3-phosphate + Hexadecanoyl-phosphate (n-C16:1) => 1-hexadec-9-enoyl-sn-glycerol 3-phosphate + H+ + Phosphate | cytosol | - | NODE_2_length_738414_cov_42_341736_48 | -
1-hexadec-7-enoyl-sn-glycerol 3-phosphate O-acyltransferase (n-C16:1) | 1-hexadec-9-enoyl-sn-glycerol 3-phosphate + Cis-hexadec-9-enoyl-[acyl-carrier protein] (n-C16:1) => Acyl carrier protein + 1,2-dihexadec-9-enoyl-sn-glycerol 3-phosphate | cytosol | 2.3.1.51 | NODE_1_length_875225_cov_42_562440_635 or NODE_2_length_738414_cov_42_341736_495 | -
CDP-diacylglycerol synthetase (n-C16:1) | CTP + H+ + 1,2-dihexadec-9-enoyl-sn-glycerol 3-phosphate => CDP-1,2-dihexadec-9-enoylglycerol + Diphosphate | cytosol | 2.7.7.41 | NODE_1_length_875225_cov_42_562440_558 | -
Phosphatidylglycerol synthase (n-C16:1) | CDP-1,2-dihexadec-9-enoylglycerol + Glycerol 3-phosphate => CMP + H+ + Phosphatidylglycerophosphate (dihexadec-9-enoyl, n-C16:1) | cytosol | 2.7.8.5 | NODE_4_length_586607_cov_42_502454_270 | -
Phosphatidylglycerol phosphate phosphatase (n-C16:1) | H2O + Phosphatidylglycerophosphate (dihexadec-9-enoyl, n-C16:1) => Phosphatidylglycerol (dihexadec-9-enoyl, n-C16:1) + Phosphate | cytosol | 3.1.3.27 | NODE_9_length_189331_cov_42_463098_95 | -
Phosphatidylserine syntase (n-C16:1) | CDP-1,2-dihexadec-9-enoylglycerol + L-Serine => CMP + H+ + Phosphatidylserine (dihexadec-9-enoyl, n-C16:1) | cytosol | 2.7.8.8 | NODE_13_length_110899_cov_43_607735_3 | -
Phosphatidylserine decarboxylase (n-C16:1) | H+ + Phosphatidylserine (dihexadec-9-enoyl, n-C16:1) => CO2 + Phosphatidylethanolamine (dihexadec-9enoyl, n-C16:1) | cytosol | 4.1.1.65 | NODE_3_length_709285_cov_42_703173_423 | -
Acylphosphatase (C16:1) | H2O + Hexadecanoyl-phosphate (n-C16:1) => 2 H+ + Hexadecenoate (n-C16:1) + Phosphate | cytosol | - | NODE_6_length_421835_cov_42_250197_186 | -
Diacylglycerol kinase (n-C12:0) | 1,2-Diacyl-sn-glycerol (didodecanoyl, n-C12:0) + ATP => ADP + H+ + 1,2-didodecanoyl-sn-glycerol 3-phosphate | cytosol | - | NODE_1_length_875225_cov_42_562440_600 | -
Diacylglycerol kinase (n-C14:0) | 1,2-Diacyl-sn-glycerol (ditetradecanoyl, n-C14:0) + ATP => ADP + H+ + 1,2-ditetradecanoyl-sn-glycerol 3-phosphate | cytosol | - | NODE_1_length_875225_cov_42_562440_600 | -
CDP-diacylglycerol synthetase (n-C14:0) | CTP + H+ + 1,2-ditetradecanoyl-sn-glycerol 3-phosphate => CDP-1,2-ditetradecanoylglycerol + Diphosphate | cytosol | 2.7.7.41 | NODE_1_length_875225_cov_42_562440_558 | -
Phosphatidylglycerol synthase (n-C14:0) | CDP-1,2-ditetradecanoylglycerol + Glycerol 3-phosphate => CMP + H+ + Phosphatidylglycerophosphate (ditetradecanoyl, n-C14:0) | cytosol | - | NODE_4_length_586607_cov_42_502454_270 | -
Phosphatidylglycerol phosphate phosphatase (n-C14:0) | H2O + Phosphatidylglycerophosphate (ditetradecanoyl, n-C14:0) => Phosphatidylglycerol (ditetradecanoyl, n-C14:0) + Phosphate | cytosol | - | NODE_9_length_189331_cov_42_463098_95 | -
Diacylglycerol kinase (n-C14:1) | 1,2-Diacyl-sn-glycerol (ditetradec-7-enoyl, n-C14:1) + ATP => ADP + H+ + 1,2-ditetradec-7-enoyl-sn-glycerol 3-phosphate | cytosol | - | NODE_1_length_875225_cov_42_562440_600 | -
Diacylglycerol kinase (n-C16:0) | 1,2-Diacyl-sn-glycerol (dihexadecanoyl, n-C16:0) + ATP => ADP + H+ + 1,2-dihexadecanoyl-sn-glycerol 3-phosphate | cytosol | 2.7.1.107 | NODE_1_length_875225_cov_42_562440_600 or NODE_8_length_224029_cov_42_417701_127 | -
CDP-diacylglycerol synthetase (n-C16:0) | CTP + H+ + 1,2-dihexadecanoyl-sn-glycerol 3-phosphate => CDP-1,2-dihexadecanoylglycerol + Diphosphate | cytosol | 2.7.7.41 | NODE_1_length_875225_cov_42_562440_558 | -
CDPPT160 | CDP-1,2-dihexadecanoylglycerol + Myo-Inositol => CMP + H+ + Phosphatidyl 1D myo inositol | cytosol | - | - | -
Phosphatidylglycerol synthase (n-C16:0) | CDP-1,2-dihexadecanoylglycerol + Glycerol 3-phosphate => CMP + H+ + Phosphatidylglycerophosphate (dihexadecanoyl, n-C16:0) | cytosol | 2.7.8.5 | NODE_4_length_586607_cov_42_502454_270 | -
Phosphatidylglycerol phosphate phosphatase (n-C16:0) | H2O + Phosphatidylglycerophosphate (dihexadecanoyl, n-C16:0) => Phosphatidylglycerol (dihexadecanoyl, n-C16:0) + Phosphate | cytosol | 3.1.3.27 | NODE_9_length_189331_cov_42_463098_95 | -
Diacylglycerol kinase (n-C16:1) | 1,2-Diacyl-sn-glycerol (dihexadec-9-enoyl, n-C16:1) + ATP => ADP + H+ + 1,2-dihexadec-9-enoyl-sn-glycerol 3-phosphate | cytosol | - | NODE_1_length_875225_cov_42_562440_600 | -
Diacylglycerol kinase (n-C18:0) | 1,2-Diacyl-sn-glycerol (dioctadecanoyl, n-C18:0) + ATP => ADP + H+ + 1,2-dioctadecanoyl-sn-glycerol 3-phosphate | cytosol | - | NODE_1_length_875225_cov_42_562440_600 | -
CDP-diacylglycerol synthetase (n-C18:0) | CTP + H+ + 1,2-dioctadecanoyl-sn-glycerol 3-phosphate => CDP-1,2-dioctadecanoylglycerol + Diphosphate | cytosol | 2.7.7.41 | NODE_1_length_875225_cov_42_562440_558 | -
Phosphatidylglycerol synthase (n-C18:0) | CDP-1,2-dioctadecanoylglycerol + Glycerol 3-phosphate => CMP + H+ + Phosphatidylglycerophosphate (dioctadecanoyl, n-C18:0) | cytosol | 2.7.8.5 | NODE_4_length_586607_cov_42_502454_270 | -
Phosphatidylglycerol phosphate phosphatase (n-C18:0) | H2O + Phosphatidylglycerophosphate (dioctadecanoyl, n-C18:0) => Phosphatidylglycerol (dioctadecanoyl, n-C18:0) + Phosphate | cytosol | 3.1.3.27 | NODE_9_length_189331_cov_42_463098_95 | -
Diacylglycerol kinase (n-C18:1) | 1,2-Diacyl-sn-glycerol (dioctadec-11-enoyl, n-C18:1) + ATP => ADP + H+ + 1,2-dioctadec-11-enoyl-sn-glycerol 3-phosphate | cytosol | - | NODE_1_length_875225_cov_42_562440_600 | -
CDP-diacylglycerol synthetase (n-C18:1) | CTP + H+ + 1,2-dioctadec-11-enoyl-sn-glycerol 3-phosphate => CDP-1,2-dioctadec-11-enoylglycerol + Diphosphate | cytosol | 2.7.7.41 | NODE_1_length_875225_cov_42_562440_558 | -
Phosphatidylglycerol synthase (n-C18:1) | CDP-1,2-dioctadec-11-enoylglycerol + Glycerol 3-phosphate => CMP + H+ + Phosphatidylglycerophosphate (dioctadec-11-enoyl, n-C18:1) | cytosol | 2.7.8.5 | NODE_4_length_586607_cov_42_502454_270 | -
Phosphatidylglycerol phosphate phosphatase (n-C18:1) | H2O + Phosphatidylglycerophosphate (dioctadec-11-enoyl, n-C18:1) => Phosphatidylglycerol (dioctadec-11-enoyl, n-C18:1) + Phosphate | cytosol | 3.1.3.27 | NODE_9_length_189331_cov_42_463098_95 | -
Lysophospholipase L2 (2-acylglycerophosphoethanolamine, n-C14:1) | 2-Acyl-sn-glycero-3-phosphoethanolamine (n-C14:1) + H2O => Sn-Glycero-3-phosphoethanolamine + H+ + Tetradecenoate (n-C14:1) | cytosol | - | - | -
Glycerophosphodiester phosphodiesterase (Glycerophosphoethanolamine) | Sn-Glycero-3-phosphoethanolamine + H2O => Ethanolamine + Glycerol 3-phosphate + H+ | cytosol | 3.1.4.2, 3.1.4.46 | NODE_8_length_224029_cov_42_417701_156 | -
Glycerol-3-phosphate acyltransferase (C12:0) | Dodecanoyl-ACP (n-C12:0ACP) + Glycerol 3-phosphate => 1-dodecanoyl-sn-glycerol 3-phosphate + Acyl carrier protein | cytosol | 2.3.1.15 | NODE_1_length_875225_cov_42_562440_531 or NODE_8_length_224029_cov_42_417701_181 | -
Glycerol-3-phosphate acyltransferase (C14:1) | Glycerol 3-phosphate + Cis-tetradec-7-enoyl-[acyl-carrier protein] (n-C14:1) => 1-tetradec-7-enoyl-sn-glycerol 3-phosphate + Acyl carrier protein | cytosol | 2.3.1.15 | NODE_1_length_875225_cov_42_562440_531 or NODE_8_length_224029_cov_42_417701_181 | -
Glycerol-3-phosphate acyltransferase (C16:1) | Glycerol 3-phosphate + Cis-hexadec-9-enoyl-[acyl-carrier protein] (n-C16:1) => 1-hexadec-9-enoyl-sn-glycerol 3-phosphate + Acyl carrier protein | cytosol | 2.3.1.15 | NODE_1_length_875225_cov_42_562440_531 or NODE_2_length_738414_cov_42_341736_259 or NODE_8_length_224029_cov_42_417701_181 | -
Glycerol 3 phosphate dehydrogenase  menaquinone 7 | Glycerol 3-phosphate + Menaquinone 7 => Dihydroxyacetone phosphate + Menaquinol 7 | cytosol | - | NODE_1_length_875225_cov_42_562440_455 or NODE_8_length_224029_cov_42_417701_125 | -
Lysophospholipase L2 (2-acylglycerophosphoethanolamine, n-C16:1) | 2-Acyl-sn-glycero-3-phosphoethanolamine (n-C16:1) + H2O => Sn-Glycero-3-phosphoethanolamine + H+ + Hexadecenoate (n-C16:1) | cytosol | - | - | -
Lysophospholipase L2 (2-acylglycerophosphoglycerol, n-C14:1) | 2-Acyl-sn-glycero-3-phosphoglycerol (n-C14:1) + H2O => Glycerophosphoglycerol + H+ + Tetradecenoate (n-C14:1) | cytosol | - | - | -
Glycerophosphodiester phosphodiesterase (Glycerophosphoglycerol) | Glycerophosphoglycerol + H2O => Glycerol 3-phosphate + Glycerol + H+ | cytosol | 3.1.4.46 | NODE_8_length_224029_cov_42_417701_156 | -
Lysophospholipase L2 (2-acylglycerophosphoglycerol, n-C16:1) | 2-Acyl-sn-glycero-3-phosphoglycerol (n-C16:1) + H2O => Glycerophosphoglycerol + H+ + Hexadecenoate (n-C16:1) | cytosol | - | - | -
Phosphatidylglycerol phosphate phosphatase (periplasm, n-C14:0) | H2O + Phosphatidylglycerophosphate (didodecanoyl, n-C12:0) => Phosphatidylglycerol (didodecanoyl, n-C12:0) + Phosphate | periplasm | 3.1.3.27 | NODE_9_length_189331_cov_42_463098_95 | -
Cardiolipin synthase (periplasmic, n-C12:0) | 2 Phosphatidylglycerol (didodecanoyl, n-C12:0) <=> Cardiolipin (tetradodecanoyl, n-C12:0) + Glycerol | periplasm | - | NODE_2_length_738414_cov_42_341736_342 or NODE_3_length_709285_cov_42_703173_48 or NODE_7_length_319755_cov_42_282197_233 | -
Cardiolipin hydrolase (periplasm, n-C12:0) | Cardiolipin (tetradodecanoyl, n-C12:0) + H2O => H+ + 1,2-didodecanoyl-sn-glycerol 3-phosphate + Phosphatidylglycerol (didodecanoyl, n-C12:0) | periplasm | - | - | -
Phosphatidate phosphatase (periplasmic, n-C12:0) | H2O + 1,2-didodecanoyl-sn-glycerol 3-phosphate => 1,2-Diacyl-sn-glycerol (didodecanoyl, n-C12:0) + Phosphate | periplasm | - | - | -
Phospholipase A2 (phosphatidate, n-C12:0) (periplasm) | H2O + 1,2-didodecanoyl-sn-glycerol 3-phosphate => 1-dodecanoyl-sn-glycerol 3-phosphate + Dodecanoate (n-C12:0) + H+ | periplasm | 3.1.1.4 | - | -
Lysophospholipase L1 (2-acylglycerophosphotidate, n-C12:0) (periplasm) | 1-dodecanoyl-sn-glycerol 3-phosphate + H2O => Dodecanoate (n-C12:0) + Glycerol 3-phosphate + H+ | periplasm | 3.1.1.5 | - | -
Phospholipase A2 (phosphatidylglycerol, n-C12:0) (periplasm) | H2O + Phosphatidylglycerol (didodecanoyl, n-C12:0) => 1-Acyl-sn-glycero-3-phosphoglycerol (n-C12:0) + Dodecanoate (n-C12:0) + H+ | periplasm | - | - | -
Lysophospholipase L1 (2-acylglycerophosphoglycerol, n-C12:0) (periplasm) | 1-Acyl-sn-glycero-3-phosphoglycerol (n-C12:0) + H2O => Dodecanoate (n-C12:0) + Glycerophosphoglycerol + H+ | periplasm | - | - | -
Cardiolipin synthase (periplasmic, n-C14:0) | 2 Phosphatidylglycerol (ditetradecanoyl, n-C14:0) <=> Cardiolipin (tetratetradecanoyl, n-C14:0) + Glycerol | periplasm | - | NODE_2_length_738414_cov_42_341736_342 or NODE_3_length_709285_cov_42_703173_48 or NODE_7_length_319755_cov_42_282197_233 | -
Cardiolipin hydrolase (periplasm, n-C14:0) | Cardiolipin (tetratetradecanoyl, n-C14:0) + H2O => H+ + 1,2-ditetradecanoyl-sn-glycerol 3-phosphate + Phosphatidylglycerol (ditetradecanoyl, n-C14:0) | periplasm | - | - | -
Phosphatidate phosphatase (periplasmic, n-C14:0) | H2O + 1,2-ditetradecanoyl-sn-glycerol 3-phosphate => 1,2-Diacyl-sn-glycerol (ditetradecanoyl, n-C14:0) + Phosphate | periplasm | - | - | -
Cardiolipin synthase (periplasmic, n-C14:1) | 2 Phosphatidylglycerol (ditetradec-7-enoyl, n-C14:1) <=> Cardiolipin (tetratetradec-7-enoyl, n-C14:1) + Glycerol | periplasm | - | NODE_2_length_738414_cov_42_341736_342 or NODE_3_length_709285_cov_42_703173_48 or NODE_7_length_319755_cov_42_282197_233 | -
Cardiolipin hydrolase (periplasm, n-C14:1) | Cardiolipin (tetratetradec-7-enoyl, n-C14:1) + H2O => H+ + 1,2-ditetradec-7-enoyl-sn-glycerol 3-phosphate + Phosphatidylglycerol (ditetradec-7-enoyl, n-C14:1) | periplasm | - | - | -
Phosphatidate phosphatase (periplasmic, n-C14:1) | H2O + 1,2-ditetradec-7-enoyl-sn-glycerol 3-phosphate => 1,2-Diacyl-sn-glycerol (ditetradec-7-enoyl, n-C14:1) + Phosphate | periplasm | - | - | -
Phospholipase A1 (phosphatidylglycerol, n-C14:1) (periplasm) | H2O + Phosphatidylglycerol (ditetradec-7-enoyl, n-C14:1) => 2-Acyl-sn-glycero-3-phosphoglycerol (n-C14:1) + H+ + Tetradecenoate (n-C14:1) | periplasm | - | - | -
Cardiolipin synthase (periplasmic, n-C16:0) | 2 Phosphatidylglycerol (dihexadecanoyl, n-C16:0) <=> Cardiolipin (tetrahexadecanoyl, n-C16:0) + Glycerol | periplasm | - | NODE_2_length_738414_cov_42_341736_342 or NODE_3_length_709285_cov_42_703173_48 or NODE_7_length_319755_cov_42_282197_233 | -
Cardiolipin hydrolase (periplasm, n-C16:0) | Cardiolipin (tetrahexadecanoyl, n-C16:0) + H2O => H+ + 1,2-dihexadecanoyl-sn-glycerol 3-phosphate + Phosphatidylglycerol (dihexadecanoyl, n-C16:0) | periplasm | - | - | -
Phosphatidate phosphatase (periplasmic, n-C16:0) | H2O + 1,2-dihexadecanoyl-sn-glycerol 3-phosphate => 1,2-Diacyl-sn-glycerol (dihexadecanoyl, n-C16:0) + Phosphate | periplasm | 3.1.3.4 | - | -
Cardiolipin synthase (periplasmic, n-C16:1) | 2 Phosphatidylglycerol (dihexadec-9-enoyl, n-C16:1) <=> Cardiolipin (tetrahexadec-9-enoyl, n-C16:1) + Glycerol | periplasm | - | NODE_2_length_738414_cov_42_341736_342 or NODE_3_length_709285_cov_42_703173_48 or NODE_7_length_319755_cov_42_282197_233 | -
Cardiolipin hydrolase (periplasm, n-C16:1) | Cardiolipin (tetrahexadec-9-enoyl, n-C16:1) + H2O => H+ + 1,2-dihexadec-9-enoyl-sn-glycerol 3-phosphate + Phosphatidylglycerol (dihexadec-9-enoyl, n-C16:1) | periplasm | - | - | -
Phosphatidate phosphatase (periplasmic, n-C16:1) | H2O + 1,2-dihexadec-9-enoyl-sn-glycerol 3-phosphate => 1,2-Diacyl-sn-glycerol (dihexadec-9-enoyl, n-C16:1) + Phosphate | periplasm | - | - | -
Phospholipase A1 (phosphatidylglycerol, n-C16:1) (periplasm) | H2O + Phosphatidylglycerol (dihexadec-9-enoyl, n-C16:1) => 2-Acyl-sn-glycero-3-phosphoglycerol (n-C16:1) + H+ + Hexadecenoate (n-C16:1) | periplasm | - | - | -
Cardiolipin synthase (periplasmic, n-C18:0) | 2 Phosphatidylglycerol (dioctadecanoyl, n-C18:0) <=> Cardiolipin (tetraoctadecanoyl, n-C18:0) + Glycerol | periplasm | - | NODE_2_length_738414_cov_42_341736_342 or NODE_3_length_709285_cov_42_703173_48 or NODE_7_length_319755_cov_42_282197_233 | -
Cardiolipin hydrolase (periplasm, n-C18:0) | Cardiolipin (tetraoctadecanoyl, n-C18:0) + H2O => H+ + 1,2-dioctadecanoyl-sn-glycerol 3-phosphate + Phosphatidylglycerol (dioctadecanoyl, n-C18:0) | periplasm | - | - | -
Phosphatidate phosphatase (periplasmic, n-C18:0) | H2O + 1,2-dioctadecanoyl-sn-glycerol 3-phosphate => 1,2-Diacyl-sn-glycerol (dioctadecanoyl, n-C18:0) + Phosphate | periplasm | - | - | -
Cardiolipin synthase (periplasmic, n-C18:1) | 2 Phosphatidylglycerol (dioctadec-11-enoyl, n-C18:1) <=> Cardiolipin (tetraoctadec-11-enoyl, n-C18:1) + Glycerol | periplasm | - | NODE_2_length_738414_cov_42_341736_342 or NODE_3_length_709285_cov_42_703173_48 or NODE_7_length_319755_cov_42_282197_233 | -
Cardiolipin hydrolase (periplasm, n-C18:1) | Cardiolipin (tetraoctadec-11-enoyl, n-C18:1) + H2O => H+ + 1,2-dioctadec-11-enoyl-sn-glycerol 3-phosphate + Phosphatidylglycerol (dioctadec-11-enoyl, n-C18:1) | periplasm | - | - | -
Phosphatidate phosphatase (periplasmic, n-C18:1) | H2O + 1,2-dioctadec-11-enoyl-sn-glycerol 3-phosphate => 1,2-Diacyl-sn-glycerol (dioctadec-11-enoyl, n-C18:1) + Phosphate | periplasm | - | - | -
Phospholipase A1 (phosphatidylglycerol, n-C18:1) (periplasm) | H2O + Phosphatidylglycerol (dioctadec-11-enoyl, n-C18:1) => 2-Acyl-sn-glycero-3-phosphoglycerol (n-C18:1) + H+ + Octadecenoate (n-C18:1) | periplasm | - | - | -
Phosphatidylglycerol phosphate phosphatase (periplasm, n-C14:0) | H2O + Phosphatidylglycerophosphate (ditetradecanoyl, n-C14:0) => Phosphatidylglycerol (ditetradecanoyl, n-C14:0) + Phosphate | periplasm | - | NODE_9_length_189331_cov_42_463098_95 | -
Phosphatidylglycerol phosphate phosphatase (periplasm, n-C14:1) | H2O + Phosphatidylglycerophosphate (ditetradec-7-enoyl, n-C14:1) => Phosphatidylglycerol (ditetradec-7-enoyl, n-C14:1) + Phosphate | periplasm | - | NODE_9_length_189331_cov_42_463098_95 | -
Phosphatidylglycerol phosphate phosphatase (periplasm, n-C16:0) | H2O + Phosphatidylglycerophosphate (dihexadecanoyl, n-C16:0) => Phosphatidylglycerol (dihexadecanoyl, n-C16:0) + Phosphate | periplasm | 3.1.3.27 | NODE_9_length_189331_cov_42_463098_95 | -
Phosphatidylglycerol phosphate phosphatase (periplasm, n-C16:1) | H2O + Phosphatidylglycerophosphate (dihexadec-9-enoyl, n-C16:1) => Phosphatidylglycerol (dihexadec-9-enoyl, n-C16:1) + Phosphate | periplasm | 3.1.3.27 | NODE_9_length_189331_cov_42_463098_95 | -
Phosphatidylglycerol phosphate phosphatase (periplasm, n-C18:0) | H2O + Phosphatidylglycerophosphate (dioctadecanoyl, n-C18:0) => Phosphatidylglycerol (dioctadecanoyl, n-C18:0) + Phosphate | periplasm | 3.1.3.27 | NODE_9_length_189331_cov_42_463098_95 | -
Phosphatidylglycerol phosphate phosphatase (periplasm, n-C18:1) | H2O + Phosphatidylglycerophosphate (dioctadec-11-enoyl, n-C18:1) => Phosphatidylglycerol (dioctadec-11-enoyl, n-C18:1) + Phosphate | periplasm | 3.1.3.27 | NODE_9_length_189331_cov_42_463098_95 | -
Phospholipase A1 (phosphatidylethanolamine, n-C14:1) (periplasm) | H2O + Phosphatidylethanolamine (ditetradec-7-enoyl, n-C14:1) => 2-Acyl-sn-glycero-3-phosphoethanolamine (n-C14:1) + H+ + Tetradecenoate (n-C14:1) | periplasm | - | - | -
Phospholipase A1 (phosphatidylethanolamine, n-C16:0) (periplasm) | H2O + Phosphatidylethanolamine (dihexadecanoyl, n-C16:0) => 2-Acyl-sn-glycero-3-phosphoethanolamine (n-C16:0) + H+ + Hexadecanoate (n-C16:0) | periplasm | 3.1.1.32 | - | -
Phospholipase A1 (phosphatidylethanolamine, n-C16:1) (periplasm) | H2O + Phosphatidylethanolamine (dihexadec-9enoyl, n-C16:1) => 2-Acyl-sn-glycero-3-phosphoethanolamine (n-C16:1) + H+ + Hexadecenoate (n-C16:1) | periplasm | - | - | -
Phospholipase A1 (phosphatidylethanolamine, n-C18:0) (periplasm) | H2O + Phosphatidylethanolamine (dioctadecanoyl, n-C18:0) => 2-Acyl-sn-glycero-3-phosphoethanolamine (n-C18:0) + H+ + Octadecanoate (n-C18:0) | periplasm | 3.1.1.32 | - | -
Phospholipase A1  phosphatidylethanolamine  n C181   periplasm | H2O + Phosphatidylethanolamine (dioctadec-11-enoyl, n-C18:1) => 2-Acyl-sn-glycero-3-phosphoethanolamine (n-C18:1) + H+ + Vaccenic acid | periplasm | - | - | -
Phospholipase A2 (phosphatidylethanolamine, n-C12:0) (periplasm) | H2O + Phosphatidylethanolamine (didodecanoyl, n-C12:0) => 1-Acyl-sn-glycero-3-phosphoethanolamine (n-C12:0) + Dodecanoate (n-C12:0) + H+ | periplasm | - | - | -
Lysophospholipase L1 (2-acylglycerophosphoethanolamine, n-C12:0) (periplasm) | 1-Acyl-sn-glycero-3-phosphoethanolamine (n-C12:0) + H2O => Dodecanoate (n-C12:0) + Sn-Glycero-3-phosphoethanolamine + H+ | periplasm | - | - | -
Glycerophosphodiester phosphodiesterase (Glycerophosphoethanolamine) | Sn-Glycero-3-phosphoethanolamine + H2O => Ethanolamine + Glycerol 3-phosphate + H+ | periplasm | 3.1.4.2, 3.1.4.46 | - | -
Choline phosphate phosphatase | Choline phosphate + H2O => Choline + Phosphate | cytosol | 3.1.3.75 | NODE_3_length_709285_cov_42_703173_64 | -
Choline kinase | ATP + Choline => ADP + Choline phosphate + H+ | cytosol | 2.7.1.32 | - | -

Genes: NODE_6_length_421835_cov_42_250197_125, NODE_8_length_224029_cov_42_417701_181, NODE_8_length_224029_cov_42_417701_178, NODE_1_length_875225_cov_42_562440_635, NODE_2_length_738414_cov_42_341736_495, NODE_2_length_738414_cov_42_341736_48, NODE_6_length_421835_cov_42_250197_186, NODE_3_length_709285_cov_42_703173_64, NODE_2_length_738414_cov_42_341736_342, NODE_3_length_709285_cov_42_703173_48, NODE_7_length_319755_cov_42_282197_233, NODE_1_length_875225_cov_42_562440_600, NODE_8_length_224029_cov_42_417701_127, NODE_1_length_875225_cov_42_562440_558, NODE_1_length_875225_cov_42_562440_531, NODE_2_length_738414_cov_42_341736_259, NODE_1_length_875225_cov_42_562440_455, NODE_8_length_224029_cov_42_417701_125, NODE_8_length_224029_cov_42_417701_156, NODE_9_length_189331_cov_42_463098_95, NODE_4_length_586607_cov_42_502454_270, NODE_3_length_709285_cov_42_703173_423, NODE_13_length_110899_cov_43_607735_3

Subsystem: Glycerophospholipid metabolism